2-deoxy-D-ribose 1-phosphate degradation in Mesobacillus subterraneus

Class: Carbohydrate degradation. Proteins placed by automatic annotation (unreviewed entries).

Sub-pathway: D-glyceraldehyde 3-phosphate and acetaldehyde from 2-deoxy-alpha-D-ribose 1-phosphate
Step 2 of 2: deoxyribose-phosphate aldolase (EC 4.1.2.4). Genes: deoC (UB32_09880, A0A0D6ZAQ1)
  2-deoxy-D-ribose 5-phosphate = D-glyceraldehyde 3-phosphate + acetaldehyde [RHEA:12821]
